Molybdopterin biosynthesis in Kytococcus schroeteri

Class: Cofactor biosynthesis. Proteins placed by automatic annotation (unreviewed entries).

Member: molybdopterin molybdotransferase (EC 2.10.1.1). Genes: CYJ76_01755 (A0A2I1PD94)
  adenylyl-molybdopterin + molybdate = Mo-molybdopterin + AMP + H(+) [RHEA:35047]
Member: GTP 3',8-cyclase (EC 4.1.99.22). Genes: moaA (CYJ76_01730, A0A2I1PDD4)
  GTP + AH2 + S-adenosyl-L-methionine = (8S)-3',8-cyclo-7,8-dihydroguanosine 5'-triphosphate + 5'-deoxyadenosine + L-methionine + A + H(+) [RHEA:49576]
Member: cyclic pyranopterin monophosphate synthase (EC 4.6.1.17). Genes: moaC (CYJ76_01750, A0A2I1PDA9)
  (8S)-3',8-cyclo-7,8-dihydroguanosine 5'-triphosphate = cyclic pyranopterin phosphate + diphosphate [RHEA:49580]
Other members. Genes: CYJ76_01720 (A0A2I1PD98)
